# DNA replication - Neurospora crassa
KEGG pathway ncr03030
Organism: Neurospora crassa (Eukaryotes > Fungi > Ascomycetes > Sordariomycetes)
Projected from a reference pathway through KEGG orthologs, so not all of it need apply to this organism.
Class: Genetic Information Processing > Replication and repair

Genes
  NCU05750: ribonuclease H [K03469; EC 3.1.26.4]
  rpa-1 (NCU03606): replication protein A-1 [K07466]
  pcn (NCU09239): proliferating cell nuclear antigen [K04802]
  NCU04749: DNA replication helicase Dna2 [K10742; EC 5.6.2.3, 3.1.-.-]
  NCU10776: DNA-repair protein rad2 [K04799; EC 3.1.-.-]
  NCU06481: DNA ligase [K10747; EC 6.5.1.1, 6.5.1.6, 6.5.1.7]
  NCU07870: DNA polymerase alpha catalytic subunit [K02320; EC 2.7.7.7]
  NCU03597: DNA polymerase alpha/primase associated subunit [K02321]
  NCU02232: DNA primase small subunit [K02684; EC 2.7.7.102]
  NCU04646: DNA primase large subunit [K02685]
  pold-1 (NCU01192): DNA polymerase Delta-1 [K02327; EC 2.7.7.7]
  NCU03763: DNA polymerase delta subunit 2 [K02328]
  NCU07998: hypothetical protein [K03504]
  NCU03528: DNA polymerase delta subunit 4 [K03505]
  NCU04548: DNA polymerase epsilon [K02324; EC 2.7.7.7]
  NCU10155: DNA polymerase epsilon subunit B [K02325; EC 2.7.7.7]
  NCU04327: DNA replication licensing factor mcm2 [K02540; EC 5.6.2.3]
  NCU08009: DNA replication licensing factor mcm3 [K02541; EC 5.6.2.3]
  NCU02539: cell division control protein 54 [K02212; EC 5.6.2.3]
  NCU01171: DNA replication licensing factor mcm5 [K02209; EC 5.6.2.3]
  NCU05194: DNA replication licensing factor mcm6 [K02542; EC 5.6.2.3]
  NCU08119: DNA replication licensing factor mcm7 [K02210; EC 5.6.2.3]
  rpa-2 (NCU07717): replication protein A-2 [K10739]
  rpa-3 (NCU01460): replication protein A-3 [K10740]
  NCU06767: replication factor C subunit 1 [K10754]
  NCU02687: activator 1 41 kDa subunit [K10755]
  NCU10467: replication factor C subunit 4 [K10755]
  NCU06769: activator 1 38 kDa subunit [K10756]
  NCU08427: activator 1 subunit 3 [K10756]
  NCU09608: ribonuclease H2 subunit A [K10743; EC 3.1.26.4]
  NCU05214: hypothetical protein [K10745]
